MapMan bin: Protein translocation > chloroplast > inner envelope TIC translocation system > regulatory factor (Tic22)
Species: Brassica napus
Database: MapMan bin assignment (PLAZA 5.0)
Identifier: 23.1.3.6
Parent bin: Protein translocation > chloroplast > inner envelope TIC translocation system

Genes assigned to this bin (6):
A01p31310, C07p59580, A01p04910, A03p61920, C01p39920, C01p05310
